Ubiquinone and other terpenoid-quinone biosynthesis in Bifidobacterium longum BG7
Subsystem of AGORA2 Bifidobacterium longum BG7, a genome-scale metabolic model of Bifidobacterium longum BG7, version 2.01. It holds 18 reactions.

1. Chorismate pyruvate lyase (CHRPL), EC 4.1.3.40
   chorismate -> 4-hydroxybenzoate + Pyruvate  (cytosol)
   MetaNetX MNXR1161

2. Hydroxybenzoate octaprenyltransferase (HBZOPT), EC 2.5.1.39
   4-hydroxybenzoate + all-trans-Octaprenyl diphosphate -> 3-Octaprenyl-4-hydroxybenzoate + Diphosphate  (cytosol)
   MetaNetX MNXR55621

3. Octaprenyl-hydroxybenzoate decarboxylase (OPHBDC), EC 4.1.1.-
   3-Octaprenyl-4-hydroxybenzoate + proton -> 2-Octaprenylphenol + Carbon dioxide  (cytosol)
   MetaNetX MNXR3978

4. 2-Octaprenylphenol hydroxylase (anaerobic) (OPHHX3)
   2-Octaprenylphenol + 2 ATP + 3 Water + Nicotinamide adenine dinucleotide -> 2-Octaprenyl-6-hydroxyphenol + 2 ADP + 3 proton + Nicotinamide adenine dinucleotide - reduced + 2 hydrogenphosphate  (cytosol)
   MetaNetX MNXR3981

5. 2-octaprenyl-6-hydroxyphenol methylase (OHPHM), EC 2.1.1.222, 2.1.1.64
   2-Octaprenyl-6-hydroxyphenol + S-Adenosyl-L-methionine -> 2-Octaprenyl-6-methoxyphenol + S-Adenosyl-L-homocysteine + proton  (cytosol)
   MetaNetX MNXR3953

6. 2-octaprenyl-6-methoxyphenol hydroxylase (anaerobic) (OMPHHX3), EC 1.14.13.-
   2-Octaprenyl-6-methoxyphenol + 2 ATP + 3 Water + Nicotinamide adenine dinucleotide -> 2-Octaprenyl-6-methoxy-1,4-benzoquinol + 2 ADP + 3 proton + Nicotinamide adenine dinucleotide - reduced + 2 hydrogenphosphate  (cytosol)

7. 2-Octaprenyl-6-methoxy-benzoquinol methylase (OMBZLM), EC 2.1.1.201
   2-Octaprenyl-6-methoxy-1,4-benzoquinol + S-Adenosyl-L-methionine -> 2-Octaprenyl-3-methyl-6-methoxy- 1,4-benzoquinol + S-Adenosyl-L-homocysteine + proton  (cytosol)
   MetaNetX MNXR69584

8. 2-Octaprenyl-3-methyl-6-methoxy-1,4-benzoquinol hydroxylase (anaerobic) (OMMBLHX3), EC 1.14.13.-
   2-Octaprenyl-3-methyl-6-methoxy- 1,4-benzoquinol + 2 ATP + 3 Water + Nicotinamide adenine dinucleotide -> 2-Octaprenyl-3-methyl-5-hydroxy-6-methoxy-1,4-benzoquinol + 2 ADP + 3 proton + Nicotinamide adenine dinucleotide - reduced + 2 hydrogenphosphate  (cytosol)
   MetaNetX MNXR69587

9. 3-Dimethylubiquinonol 3-methyltransferase (DMQMT), EC 2.1.1.64
   2-Octaprenyl-3-methyl-5-hydroxy-6-methoxy-1,4-benzoquinol + S-Adenosyl-L-methionine -> S-Adenosyl-L-homocysteine + proton + Ubiquinol-8  (cytosol)
   MetaNetX MNXR1632

10. S-adenosylmethione:2-demthylmenaquinone methyltransferase (menaquinone 7), reversed (AMMQT7rev), EC 2.1.1.163
   S-Adenosyl-L-homocysteine + proton + Menaquinone 7 -> 2-Demethylmenaquinone 7 + S-Adenosyl-L-methionine  (cytosol)
   MetaNetX MNXR81103

11. 1,4-dihydroxy-2-naphthoate polyprenyltransferase (DHNAOT7), EC 2.5.1.74
   2-Demethylmenaquinone 7 + Carbon dioxide + Nicotinamide adenine dinucleotide - reduced + Diphosphate -> 1,4-Dihydroxy-2-naphthoate + all-trans-Heptaprenyl diphosphate + Nicotinamide adenine dinucleotide  (cytosol)
   MetaNetX MNXR79883

12. 1,4-dihydroxy-2-naphthoate octaprenyltransferase (DHNAOT4), EC 2.5.1.74
   1,4-Dihydroxy-2-naphthoate + proton + all-trans-Octaprenyl diphosphate -> 2-Demethylmenaquinol 8 + Carbon dioxide + Diphosphate  (cytosol)
   MetaNetX MNXR55224

13. S-adenosylmethione:2-demthylmenaquinole methyltransferase (menaquinone 8) (AMMQLT8), EC 2.1.1.163
   2-Demethylmenaquinol 8 + S-Adenosyl-L-methionine -> S-Adenosyl-L-homocysteine + proton + Menaquinol 8  (cytosol)
   MetaNetX MNXR710

14. 2 succinyl 6 hydroxy 2 4 cyclohexadiene 1 carboxylate synthase (2S6HCC), EC 4.2.99.20, 2.2.1.9
   2-Oxoglutarate + proton + Isochorismate <-> 2-Succinyl-6-hydroxy-2,4-cyclohexadiene-1-carboxylate + Carbon dioxide + Pyruvate  (cytosol)
   MetaNetX MNXR27537

15. O-succinylbenzoate-CoA synthase (SUCBZS), EC 4.2.1.-
   2-Succinyl-6-hydroxy-2,4-cyclohexadiene-1-carboxylate -> Water + o-Succinylbenzoate  (cytosol)
   MetaNetX MNXR4945

16. o-succinylbenzoate-CoA ligase (SUCBZL), EC 6.2.1.26
   ATP + Coenzyme A + o-Succinylbenzoate -> AMP + Diphosphate + O-Succinylbenzoyl-CoA  (cytosol)
   MetaNetX MNXR4944

17. naphthoate synthase (NPHS), EC 4.1.3.36
   O-Succinylbenzoyl-CoA -> Coenzyme A + 1,4-Dihydroxy-2-naphthoate  (cytosol)
   MetaNetX MNXR3857

18. isochorismate synthase (ICHORS), EC 5.4.99.6
   chorismate <-> Isochorismate  (cytosol)
   MetaNetX MNXR3070